Lipoate biosynthesis in Methylacidiphilum infernorum V4

Genome GCF_000019665.1 (Verrucomicrobiota); 2 of 3 orthologous groups present.

- LipA, Lipoate synthase (COG0320; EC 2.8.1.8): MINF_RS06755 (WP_012463861.1, 291 aa)
- LplA, Lipoate-protein ligase A (COG0095; EC 6.3.1.20): MINF_RS07775 (WP_148205199.1, 220 aa)
Not found in this genome: LipB (COG0321)
